Entner-Doudoroff pathway in Iodobacter fluviatilis

Class: Carbohydrate metabolism. Proteins placed by automatic annotation (unreviewed entries).

Member: phosphogluconate dehydratase (EC 4.2.1.12). Genes: edd (C1H71_12265, A0A7G3GAN0)
  6-phospho-D-gluconate = 2-dehydro-3-deoxy-6-phospho-D-gluconate + H2O [RHEA:17277]
